A KEGG organism pathway
Organism: Kutzneria buriramensis (Prokaryotes > Bacteria > Actinomycetota > Kutzneria)
Projected from a reference pathway through KEGG orthologs, so not all of it need apply to this organism.
Only part of this genome's gene assignments is listed here.

## Reaction sequence 1 (genes listed for only part of it)
Step 1: D-Fructose 6-phosphate => D-Glucosamine 6-phosphate. Reaction R00768.
Step 2: D-Glucosamine 6-phosphate <=> alpha-D-Glucosamine 1-phosphate. alpha-D-Glucosamine 1-phosphate <=> D-Glucosamine 6-phosphate (R02060, EC 5.4.2.10). Catalysed by phosphoglucosamine mutase: glmM (Q4V65_29365).
Step 3: alpha-D-Glucosamine 1-phosphate => N-Acetyl-alpha-D-glucosamine 1-phosphate. Acetyl-CoA + alpha-D-Glucosamine 1-phosphate <=> CoA + N-Acetyl-alpha-D-glucosamine 1-phosphate (R05332, EC 2.3.1.157). Catalysed by bifunctional UDP-N-acetylglucosamine pyrophosphorylase / glucosamine-1-phosphate N-acetyltransferase: glmU (Q4V65_22050).
Step 4: N-Acetyl-alpha-D-glucosamine 1-phosphate => UDP-N-acetyl-alpha-D-glucosamine. UTP + N-Acetyl-alpha-D-glucosamine 1-phosphate <=> Diphosphate + UDP-N-acetyl-alpha-D-glucosamine (R00416, EC 2.7.7.23). Catalysed by bifunctional UDP-N-acetylglucosamine pyrophosphorylase / glucosamine-1-phosphate N-acetyltransferase: glmU.
Step 5: UDP-N-acetyl-alpha-D-glucosamine => UDP-N-acetyl-3-(1-carboxyvinyl)-D-glucosamine. Phosphoenolpyruvate + UDP-N-acetyl-alpha-D-glucosamine <=> UDP-N-acetyl-3-(1-carboxyvinyl)-D-glucosamine + Orthophosphate (R00660, EC 2.5.1.7). Catalysed by UDP-N-acetylglucosamine 1-carboxyvinyltransferase: murA (Q4V65_31935).
Step 6: UDP-N-acetyl-3-(1-carboxyvinyl)-D-glucosamine => UDP-N-acetylmuramate. Reaction R03191 or R03192.

## Reaction sequence 2 (genes listed for only part of it)
Step 1: alpha-D-Glucose => alpha-D-Glucose 6-phosphate. Polyphosphate + alpha-D-Glucose <=> Polyphosphate + alpha-D-Glucose 6-phosphate (R02189, EC 2.7.1.63). Catalysed by polyphosphate glucokinase: ppgK (Q4V65_35580).
Step 2: alpha-D-Glucose 6-phosphate <=> D-Glucose 1-phosphate. D-Glucose 1-phosphate <=> alpha-D-Glucose 6-phosphate (R00959, EC 5.4.2.2). Catalysed by phosphoglucomutase: pgm (Q4V65_35965).
Step 3: D-Glucose 1-phosphate <=> UDP-glucose. Reaction R00289.

## Reaction sequence 3
Step 1: alpha-D-Galactose => alpha-D-Galactose 1-phosphate. ATP + alpha-D-Galactose <=> ADP + alpha-D-Galactose 1-phosphate (R01092, EC 2.7.1.6). Catalysed by galactokinase: galK (Q4V65_35230).
Step 2: alpha-D-Galactose 1-phosphate <=> UDP-alpha-D-galactose. UDP-glucose + alpha-D-Galactose 1-phosphate <=> D-Glucose 1-phosphate + UDP-alpha-D-galactose (R00955, EC 2.7.7.12). Catalysed by UDPglucose--hexose-1-phosphate uridylyltransferase: galT (Q4V65_22445).

## Further reactions
* UDP-glucose <=> UDP-alpha-D-galactose (R00291, EC 5.1.3.2). Catalysed by UDP-glucose 4-epimerase: Q4V65_28295, galE (Q4V65_35225).
* UDP-N-acetyl-alpha-D-glucosamine <=> UDP-N-acetyl-D-mannosamine (R00420, EC 5.1.3.14). Catalysed by UDP-N-acetylglucosamine 2-epimerase (non-hydrolysing): wecB (Q4V65_18130), wecB (Q4V65_19135).
* Chitin => N-Acetyl-D-glucosamine. Chitin + H2O <=> N-Acetyl-D-glucosamine + Chitin (R01206, EC 3.2.1.14). Catalysed by chitinase: Q4V65_09745, Q4V65_09885, Q4V65_35365.
* N-Acetyl-D-glucosamine 6-phosphate => D-Glucosamine 6-phosphate. N-Acetyl-D-glucosamine 6-phosphate + H2O <=> D-Glucosamine 6-phosphate + Acetate (R02059, EC 3.5.1.25). Catalysed by N-acetylglucosamine-6-phosphate deacetylase: nagA (Q4V65_14390), nagA (Q4V65_23525), nagA (Q4V65_26815).
* Chitosan => D-Glucosaminide. Chitosan + H2O <=> D-Glucosaminide + Chitosan (R02833, EC 3.2.1.132). Catalysed by chitosanase: Q4V65_06550, Q4V65_46165.
* D-Glucosaminide => D-Glucosamine. D-Glucosamine + D-Glucosaminide <=> D-Glucosaminide + H2O (R01966, EC 3.2.1.165). Catalysed by exo-1,4-beta-D-glucosaminidase: Q4V65_01105.
* Chitin => Chitobiose. Chitin + H2O <=> Chitobiose + Chitin (R02334, EC 3.2.1.14). Catalysed by chitinase: Q4V65_09745, Q4V65_09885, Q4V65_35365.
* Chitobiose => N-Acetyl-D-glucosamine. Chitobiose + H2O <=> 2 N-Acetyl-D-glucosamine (R00022, EC 3.2.1.52). Catalysed by beta-N-acetylhexosaminidase: Q4V65_12725; hexosaminidase: Q4V65_31460.
* N-Acetylmuramic acid 6-phosphate <=> N-Acetyl-D-glucosamine 6-phosphate. (R)-Lactate + N-Acetyl-D-glucosamine 6-phosphate <=> N-Acetylmuramic acid 6-phosphate + H2O (R08555, EC 4.2.1.126). Catalysed by N-acetylmuramic acid 6-phosphate etherase: murQ (Q4V65_24320).
* D-Glucose 1-phosphate <=> ADP-glucose. ATP + D-Glucose 1-phosphate <=> Diphosphate + ADP-glucose (R00948, EC 2.7.7.27). Catalysed by glucose-1-phosphate adenylyltransferase: glgC (Q4V65_21270).
* D-Glucose 1-phosphate <=> CDP-glucose. CTP + D-Glucose 1-phosphate <=> Diphosphate + CDP-glucose (R00956, EC 2.7.7.33). Catalysed by glucose-1-phosphate cytidylyltransferase: Q4V65_17760.
* D-Glucose 1-phosphate => dTDP-glucose. dTTP + D-Glucose 1-phosphate <=> Diphosphate + dTDP-glucose (R02328, EC 2.7.7.24). Catalysed by glucose-1-phosphate thymidylyltransferase: rfbA (Q4V65_28800).

Name of this pathway: Amino sugar and nucleotide sugar metabolism - Kutzneria buriramensis
KEGG pathway kbr00520
Class: Metabolism > Glycan biosynthesis and metabolism

## Modules complete in this genome
* UDP-Glc biosynthesis, Glc => UDP-Glc (M00549)
* UDP-Gal biosynthesis, Gal => UDP-Gal (M00554)
* UDP-GlcNAc biosynthesis, prokaryotes, Fru-6P => UDP-GlcNAc (M00909)
* UDP-MurNAc biosynthesis, Fru-6P => UDP-MurNAc (M00995)
* UDP-Galf biosynthesis, UDP-Glc => UDP-Galf (M01004)
